Protein sumoylation in Thrips palmi

Class: Protein modification. Proteins placed by automatic annotation (unreviewed entries).

Other members. Genes: LOC117640995 (A0A6P8YJ59), LOC117648098 (A0A6P8Z162), LOC117652535 (A0A6P9A795)
